Organism: Allosphingosinicella ginsenosidimutans. Proteins placed by automatic annotation (unreviewed entries).

Sub-pathway: N(2)-acetyl-L-ornithine from L-glutamate
Step 1 of 4: amino-acid N-acetyltransferase (EC 2.3.1.1); glutamate N-acetyltransferase (EC 2.3.1.35). Genes: argJ (FRZ32_01745, A0A5C6TQN2)
  L-glutamate + acetyl-CoA = N-acetyl-L-glutamate + CoA + H(+) [RHEA:24292]
  N(2)-acetyl-L-ornithine + L-glutamate = N-acetyl-L-glutamate + L-ornithine [RHEA:15349]
Step 2 of 4: acetylglutamate kinase (EC 2.7.2.8). Genes: argB (FRZ32_01750, A0A5C6TR65)
  N-acetyl-L-glutamate + ATP = N-acetyl-L-glutamyl 5-phosphate + ADP [RHEA:14629]
Step 3 of 4: N-acetyl-gamma-glutamyl-phosphate reductase (EC 1.2.1.38). Genes: argC (FRZ32_01740, A0A5C6TQI7)
  N-acetyl-L-glutamate 5-semialdehyde + phosphate + NADP(+) = N-acetyl-L-glutamyl 5-phosphate + NADPH + H(+) [RHEA:21588]
Step 4 of 4: acetylornithine transaminase (EC 2.6.1.11). Genes: argD (FRZ32_00525, A0A5C6TRC7)
  N(2)-acetyl-L-ornithine + 2-oxoglutarate = N-acetyl-L-glutamate 5-semialdehyde + L-glutamate [RHEA:18049]

Sub-pathway: carbamoyl phosphate from bicarbonate
Step 1 of 1: carbamoyl-phosphate synthase (glutamine-hydrolyzing) (EC 6.3.5.5). Genes: carA (FRZ32_12840, A0A5C6TWC4)
  hydrogencarbonate + L-glutamine + 2 ATP + H2O = carbamoyl phosphate + L-glutamate + 2 ADP + phosphate + 2 H(+) [RHEA:18633]
  L-glutamine + H2O = L-glutamate + NH4(+) [RHEA:15889]
Step 1 of 1: carbamoyl-phosphate synthase (glutamine-hydrolyzing) (EC 6.3.5.5); carbamoyl-phosphate synthase (ammonia) (EC 6.3.4.16). Genes: carB (FRZ32_12855, A0A5C6TVG9)
  hydrogencarbonate + L-glutamine + 2 ATP + H2O = carbamoyl phosphate + L-glutamate + 2 ADP + phosphate + 2 H(+) [RHEA:18633]
  hydrogencarbonate + NH4(+) + 2 ATP = carbamoyl phosphate + 2 ADP + phosphate + 2 H(+) [RHEA:18029]

Sub-pathway: L-arginine from L-ornithine and carbamoyl phosphate
Step 2 of 3: argininosuccinate synthase (EC 6.3.4.5). Genes: argG (FRZ32_01765, A0A5C6TQ31)
  L-citrulline + L-aspartate + ATP = 2-(N(omega)-L-arginino)succinate + AMP + diphosphate + H(+) [RHEA:10932]
Step 3 of 3: argininosuccinate lyase (EC 4.3.2.1). Genes: argH (FRZ32_06585, A0A5C6TSN1)
  2-(N(omega)-L-arginino)succinate = fumarate + L-arginine [RHEA:24020]

Not placed at a step:
Other members. Genes: argR (FRZ32_01760, A0A5C6TQ62)

Pathway: L-arginine biosynthesis (amino-acid biosynthesis) in Allosphingosinicella ginsenosidimutans.
